# A0A8I6A4C4
Organism: Rattus norvegicus (translated from human by orthology)
Evidence: text mining, prediction, high-throughput screens or automatic expansion of pathway diagrams; not curated as such by hand
Identifier: A0A8I6A4C4

Text-mined or predicted regulation:
Transcription factors without a cited paper, each regulates transcription of A0A8I6A4C4: A0A8I5ZMQ8, Egr1, Tfap2c, Zfp263 [PAZAR, DoRothEA confidence D]